Organism: Glycine max
Source: MapMan bin assignment (PLAZA 5.0)

Genes assigned to this bin (4):
- Glyma.02G198800
- Glyma.06G272300
- LOC100306515 (putative NADH-ubiquinone oxidoreductase B8 subunit)
- LOC100499948 (uncharacterized LOC100499948)

MapMan bin: Cellular respiration > oxidative phosphorylation > NADH dehydrogenase complex > non-core modules > alpha subcomplex > component NDUFA2
Identifier: 2.4.1.4.1.2
Parent bin: Cellular respiration > oxidative phosphorylation > NADH dehydrogenase complex > non-core modules > alpha subcomplex
